1000568.3 (emmamglass/ProbioticsAndWomensHealth): Transport
Organism: Megasphaera lornae
47 reactions.
The model file names no subsystems; reactions are grouped by the subsystem or pathway that their identifiers have in BiGG, VMH, KEGG or MetaCyc, so a group may be only a fragment of its pathway.

reaction | equation | compartment | EC | gene rule | PMID
rxn09715_c: Riboflavin reversible mitochondrial transport | Riboflavin [extracellular] <=> Riboflavin [cytosol] | several | - | - | -
rxn08233_c: Chloride/Proton Antiport | 2 Cl- [extracellular] + H+ [extracellular] <=> 2 Cl- [cytosol] + H+ [cytosol] | several | - | - | -
rxn05554_c: Fructose-6-phosphate transport via phosphate antiport | D-fructose-6-phosphate [extracellular] + 2 Phosphate [extracellular] <=> 2 Phosphate [cytosol] + D-fructose-6-phosphate [cytosol] | several | - | - | -
rxn12537_c: D-Fructose 6-phosphate transport via proton symport | H+ [extracellular] + D-fructose-6-phosphate [extracellular] <=> H+ [cytosol] + D-fructose-6-phosphate [cytosol] | several | - | - | -
rxn47074_c: Cotransport of L-cysteine and H+ | 2 L-Cysteine [extracellular] + 2 H+ [extracellular] <=> 2 H+ [cytosol] + 2 L-Cysteine [cytosol] | several | - | - | -
rxn08537_c: D-fructose transport via diffusion (extracellular to periplasm) | D-Fructose [extracellular] <=> D-Fructose [cytosol] | several | - | - | -
rxn34088_c: JM_Cre_733 | Oxaloacetate [extracellular] + Citrate [extracellular] + H+ [extracellular] <=> Oxaloacetate [cytosol] + H+ [cytosol] + Citrate [cytosol] | several | - | - | -
rxn05513_c: calcium efflux  via ABC system | H2O [extracellular] + Ca2+ [extracellular] + ATP [cytosol] <=> Ca2+ [cytosol] + ADP [cytosol] + Phosphate [cytosol] + H+ [cytosol] | several | 3.6.3.-, 3.6.3.8, 7.2.2.h | - | -
rxn09049_c: Orotate transport via proton symport (2 H) (periplasm) | Orotate [extracellular] + 2 H+ [extracellular] <=> 2 H+ [cytosol] + Orotate [cytosol] | several | - | - | -
rxn30532_c: Trithionate Reductase | Trithionate [extracellular] + Ubiquinol-8 [extracellular] <=> Ubiquinone-8 [cytosol] + Sulfite [cytosol] + H2S2O3 [cytosol] | several | - | - | -
rxn10604_c: sulfate transport exchange via proton symport | H+ [extracellular] + Sulfite [extracellular] <=> H+ [cytosol] + Sulfite [cytosol] | several | - | - | -
rxn13752_c: Tetrathionate Reductase | Tetrathionate [extracellular] + methymenaquinol 7 [extracellular] <=> 2 H2S2O3 [cytosol] + methylmenaquinone 7 [cytosol] | several | - | - | -
rxn13746_c: Sulfite Reductase (methylmenaquinone) | Sulfite [extracellular] + 3 methymenaquinol 7 [extracellular] <=> 3 methylmenaquinone 7 [cytosol] + 3 H2O [cytosol] + H2S [cytosol] | several | - | - | -
rxn05166_c: Rxnbwi-115367.Ce | Co2+ [extracellular] + H2O [extracellular] + ATP [cytosol] <=> ADP [cytosol] + Phosphate [cytosol] + H+ [cytosol] + Co2+ [cytosol] | several | - | - | -
rxn05168_c: Nonpolar-Amino-Acid-Transporting Atpase | L-Valine [extracellular] + H2O [extracellular] + ATP [cytosol] => ADP [cytosol] + Phosphate [cytosol] + H+ [cytosol] + L-Valine [cytosol] | several | 3.6.3.22 | - | -
rxn05165_c: Nonpolar-Amino-Acid-Transporting Atpase | L-Proline [extracellular] + H2O [extracellular] + ATP [cytosol] => ADP [cytosol] + Phosphate [cytosol] + H+ [cytosol] + L-Proline [cytosol] | several | 3.6.3.22 | - | -
rxn44825_c: Cotransport of L-histidine and H+ | 2 L-Histidine [extracellular] + 2 H+ [extracellular] <=> 2 H+ [cytosol] + 2 L-Histidine [cytosol] | several | - | - | -
rxn18585_c: Nonpolar-Amino-Acid-Transporting Atpase | L-Tryptophan [extracellular] + H2O [extracellular] + ATP [cytosol] => ADP [cytosol] + Phosphate [cytosol] + L-Tryptophan [cytosol] + H+ [cytosol] | several | 3.6.3.22 | - | -
rxn05149_c: Abc-Type Manganese Permease Complex | Mn2+ [extracellular] + H2O [extracellular] + ATP [cytosol] <=> Mn2+ [cytosol] + ADP [cytosol] + Phosphate [cytosol] + H+ [cytosol] | several | 3.6.3.35, 3.A.1.15.-, 7.2.2.c | - | -
rxn18579_c: ATP phosphohydrolase (polar-amino-acid-importing) | H2O [extracellular] + ATP [cytosol] + L-Tyrosine [extracellular] => ADP [cytosol] + Phosphate [cytosol] + H+ [cytosol] + L-Tyrosine [cytosol] | several | 3.6.3.21 | - | -
rxn29888_c: Folate Transport (Plasma Membrane) | Folate [extracellular] <=> Folate [cytosol] | several | - | - | -
rxn40745_c: Cotransport of L-phenylalanine and H+ | 2 L-Phenylalanine [extracellular] + 2 H+ [extracellular] <=> 2 L-Phenylalanine [cytosol] + 2 H+ [cytosol] | several | - | - | -
rxn08069_c: adenosine transport via diffusion (extracellular to periplasm) | Adenosine [extracellular] <=> Adenosine [cytosol] | several | - | - | -
rxn46214_c: Cotransport of L-leucine and H+ | 2 H+ [extracellular] + 2 L-Leucine [extracellular] <=> 2 H+ [cytosol] + 2 L-Leucine [cytosol] | several | - | - | -
rxn29082_c: TRANS-RXN-227.cm | Citrulline [extracellular] <=> Citrulline [cytosol] | several | - | - | -
rxn47471_c: Cotransport of L-methionine and H+ | 2 L-Methionine [extracellular] + 2 H+ [extracellular] <=> 2 L-Methionine [cytosol] + 2 H+ [cytosol] | several | - | - | -
rxn08924_c: Mg2+-Importing Atpase | Mg [extracellular] + H2O [extracellular] + ATP [cytosol] => ADP [cytosol] + Phosphate [cytosol] + H+ [cytosol] + Mg [cytosol] | several | 3.6.3.2, 7.2.2.m | - | -
rxn31584_c: Light_rxn_1 | 2 NADPH [cytosol] + O2 [cytosol] + 14 H+ [cytosol] => 2 H2O [extracellular] + 2 NADP [cytosol] + 12 H+ [extracellular] | several | - | - | -
rxn31585_c: Light_rxn_2 | 3 ADP [cytosol] + 3 Phosphate [extracellular] + 14 H+ [extracellular] <=> 3 H2O [cytosol] + 3 ATP [cytosol] + 11 H+ [cytosol] | several | - | - | -
COG3601_c: Pyridoxine active transporter | H2O [cytosol] + ATP [cytosol] + Pyridoxol [extracellular] => ADP [cytosol] + Phosphate [cytosol] + H+ [cytosol] + Pyridoxol [cytosol] | several | - | - | -
rxn09018_c: nitrite Reductase (Ubiquinole-8, periplasm) | Nitrite [extracellular] + H+ [extracellular] + 3 Ubiquinol-8 [extracellular] => 2 H2O [cytosol] + NH3 [cytosol] + 3 Ubiquinone-8 [cytosol] | several | - | - | -
rxn30509_c: Oxaloacetate Decarboxylase (na pump) | Oxaloacetate [extracellular] + H+ [extracellular] + 2 Na+ [extracellular] <=> CO2 [cytosol] + Pyruvate [cytosol] + 2 Na+ [cytosol] | several | - | - | -
rxn05223_c: Biotin ABC transporter | BIOT [extracellular] + H2O [extracellular] + ATP [cytosol] => ADP [cytosol] + Phosphate [cytosol] + H+ [cytosol] + BIOT [cytosol] | several | - | - | -
rxn10867_c: Nicotinamide Transport | Nicotinamide [extracellular] <=> Nicotinamide [cytosol] | several | - | - | -
rxn05177_c: Thiamine Transport Via Abc System | Thiamin [extracellular] + H2O [extracellular] + ATP [cytosol] => ADP [cytosol] + Phosphate [cytosol] + H+ [cytosol] + Thiamin [cytosol] | several | 7.6.2.p | - | -
rxn08317_c: deoxycytidine transport via diffusion (extracellular to periplasm) | Deoxycytidine [extracellular] <=> Deoxycytidine [cytosol] | several | - | - | -
rxn42988_c: Cotransport of L-serine and H+ | 2 L-Serine [extracellular] + 2 H+ [extracellular] <=> 2 L-Serine [cytosol] + 2 H+ [cytosol] | several | - | - | -
rxn27379_c: sodium independent glutamine/arginine exchange | L-Arginine [extracellular] + L-Glutamine [extracellular] <=> L-Arginine [cytosol] + L-Glutamine [cytosol] | several | - | - | -
rxn05241_c: L-Isoleucine Transport In Via Sodium Symport | L-Isoleucine [extracellular] + Na+ [extracellular] <=> L-Isoleucine [cytosol] + Na+ [cytosol] | several | - | - | -
rxn09865_c: aspartate-glutamate peroxisomal shuttle | L-Glutamate [extracellular] + L-Aspartate [extracellular] <=> L-Glutamate [cytosol] + L-Aspartate [cytosol] | several | - | - | -
rxn34491_c: Asparagine/Na+ symporter | L-Asparagine [extracellular] + Na+ [extracellular] <=> L-Asparagine [cytosol] + Na+ [cytosol] | several | - | - | -
rxn13927_c: NADH dehydrogenase (ubiquinone-8 & 3.5 protons) | 10 Ubiquinone-8 [extracellular] + 10 NADH [cytosol] + 45 H+ [extracellular] <=> 10 Ubiquinol-8 [cytosol] + 10 NAD [cytosol] + 35 H+ [cytosol] | several | - | - | -
rxn10116_c: Glucose dehydrogenase (ubiquinone-8 as acceptor) | H2O [extracellular] + D-Glucose [extracellular] + Ubiquinone-8 [extracellular] => H+ [cytosol] + GLCN [cytosol] + Ubiquinol-8 [cytosol] | several | - | - | -
rxn08856_c: L-lysine transport via diffusion (extracellular to periplasm) | L-Lysine [extracellular] <=> L-Lysine [cytosol] | several | - | - | -
rxn42058_c: Cotransport of L-glycine and H+ | 2 Glycine [extracellular] + 2 H+ [extracellular] <=> 2 Glycine [cytosol] + 2 H+ [cytosol] | several | - | - | -
rxn47859_c: Cotransport of L-alanine and H+ | 2 L-Alanine [extracellular] + 2 H+ [extracellular] <=> 2 L-Alanine [cytosol] + 2 H+ [cytosol] | several | - | - | -
rxn09307_c: L-threonine transport via diffusion (extracellular to periplasm) | L-Threonine [extracellular] <=> L-Threonine [cytosol] | several | - | - | -